Phosphonate and phosphinate metabolism - Pseudodesulfovibrio thermohalotolerans
KEGG pathway pthe00440
Organism: Pseudodesulfovibrio thermohalotolerans (Prokaryotes > Bacteria > Thermodesulfobacteriota > Pseudodesulfovibrio)
Derived from the reference map by orthology, which does not show that the pathway is active here.
Only part of this genome's gene assignments is listed here.
Class: Metabolism > Metabolism of other amino acids

Natural products containing carbon-phosphorous bonds, so-called C-P compounds, are derivatives of phosphonate and phosphinate with substitution of alkyl group for hydrogen of phosphorus-hydrogen bonds. C-P compounds have been found in many organisms, but only protists and bacteria, mostly Actinobacteria, have biosynthetic capacity. A common reaction in the biosynthetic pathway is C-P bond forming reaction from phosphoenolpyruvate (PEP) to phosphonopyruvate (PnPy) catalyzed by PEP phosphomutase. 2-Aminoethylphosphonate (AEP) is the most abundant C-P compound in the natural world. AEP derivatives include phosphonoprotein, phosphonoglycan, and phosphonolipid. Other known C-P compounds are bioactive substances used in medicine (antibiotics) and agriculture (herbicide) such as fosfomycin, FR-33289, rhizocticin, and bialaphos.

Reactions
* Methylphosphonate => alpha-D-Ribose 1-methylphosphonate 5-triphosphate. ATP + Methylphosphonate <=> alpha-D-Ribose 1-methylphosphonate 5-triphosphate + Adenine (R10185, EC 2.7.8.37). Catalysed by alpha-D-ribose 1-methylphosphonate 5-triphosphate synthase subunit PhnL: phnL (LF599_08885), phnL (LF599_17085); alpha-D-ribose 1-methylphosphonate 5-triphosphate synthase subunit PhnI: LF599_08870, LF599_17070; alpha-D-ribose 1-methylphosphonate 5-triphosphate synthase subunit PhnH: phnH (LF599_08865), phnH (LF599_17065); alpha-D-ribose 1-methylphosphonate 5-triphosphate synthase subunit PhnG: phnG (LF599_08860), phnG (LF599_17060).
* alpha-D-Ribose 1-methylphosphonate 5-triphosphate => alpha-D-Ribose 1-methylphosphonate 5-phosphate. alpha-D-Ribose 1-methylphosphonate 5-triphosphate + H2O <=> alpha-D-Ribose 1-methylphosphonate 5-phosphate + Diphosphate (R10186, EC 3.6.1.63). Catalysed by alpha-D-ribose 1-methylphosphonate 5-triphosphate diphosphatase: LF599_08890, LF599_17090.
* alpha-D-Ribose 1-methylphosphonate 5-phosphate => Methane + alpha-D-Ribose 1,2-cyclic phosphate 5-phosphate. alpha-D-Ribose 1-methylphosphonate 5-phosphate + S-Adenosyl-L-methionine + Reduced acceptor <=> alpha-D-Ribose 1,2-cyclic phosphate 5-phosphate + Methane + L-Methionine + 5'-Deoxyadenosine + Acceptor (R10204, EC 4.7.1.1). Catalysed by alpha-D-ribose 1-methylphosphonate 5-phosphate C-P lyase: LF599_08875, LF599_17075.
* alpha-D-Ribose 1,2-cyclic phosphate 5-phosphate => D-Ribose 1,5-bisphosphate. alpha-D-Ribose 1,2-cyclic phosphate 5-phosphate + H2O <=> D-Ribose 1,5-bisphosphate (R10205, EC 3.1.4.55). Catalysed by phosphoribosyl 1,2-cyclic phosphate phosphodiesterase: phnP (LF599_08900).
